# Fatty acid biosynthesis - Mammaliicoccus sciuri
KEGG pathway sscu00061
Organism: Mammaliicoccus sciuri (Prokaryotes > Bacteria > Bacilli > Mammaliicoccus)
The steps and any description are KEGG's general ones. This genome's genes are matched to them by orthology.
Class: Metabolism > Lipid metabolism

Fatty acid biosynthesis, elongation (module M00083, complete in this genome)
(1) Acetyl-[acyl-carrier protein] + Malonyl-[acyl-carrier protein] => Acetoacetyl-[acp]. Acetyl-[acyl-carrier protein] + Malonyl-[acyl-carrier protein] <=> Acetoacetyl-[acp] + CO2 + Acyl-carrier protein (R04355, EC 2.3.1.179). Catalysed by 3-oxoacyl-[acyl-carrier-protein] synthase II: fabF (CEP64_08775).
(2) Acetoacetyl-[acp] <=> (3R)-3-Hydroxybutanoyl-[acyl-carrier protein]. (3R)-3-Hydroxybutanoyl-[acyl-carrier protein] + NADP+ <=> Acetoacetyl-[acp] + NADPH + H+ (R04533, EC 1.1.1.100). Catalysed by 3-oxoacyl-[acyl-carrier protein] reductase: CEP64_00135, CEP64_07050, CEP64_07360.
(3) (3R)-3-Hydroxybutanoyl-[acyl-carrier protein] <=> But-2-enoyl-[acyl-carrier protein]. (3R)-3-Hydroxybutanoyl-[acyl-carrier protein] <=> But-2-enoyl-[acyl-carrier protein] + H2O (R04428, EC 4.2.1.59). Catalysed by 3-hydroxyacyl-[acyl-carrier-protein] dehydratase: fabZ (CEP64_02890).
(4) But-2-enoyl-[acyl-carrier protein] <=> Butyryl-[acp]. Butyryl-[acp] + NAD+ <=> But-2-enoyl-[acyl-carrier protein] + NADH + H+ (R04429, EC 1.3.1.9). Catalysed by enoyl-[acyl-carrier protein] reductase I: fabI (CEP64_08655). Alternatively: Butyryl-[acp] + NADP+ <=> But-2-enoyl-[acyl-carrier protein] + NADPH + H+ (R04430, EC 1.3.1.10). Catalysed by enoyl-[acyl-carrier protein] reductase I: fabI.
(5) Butyryl-[acp] + Malonyl-[acyl-carrier protein] => 3-Oxohexanoyl-[acp]. Butyryl-[acp] + Malonyl-[acyl-carrier protein] <=> 3-Oxohexanoyl-[acp] + CO2 + Acyl-carrier protein (R04952, EC 2.3.1.179). Catalysed by 3-oxoacyl-[acyl-carrier-protein] synthase II: fabF.
(6) 3-Oxohexanoyl-[acp] <=> (3R)-3-Hydroxyhexanoyl-[acyl-carrier protein]. (3R)-3-Hydroxyhexanoyl-[acyl-carrier protein] + NADP+ <=> 3-Oxohexanoyl-[acp] + NADPH + H+ (R04953, EC 1.1.1.100). Catalysed by 3-oxoacyl-[acyl-carrier protein] reductase: CEP64_00135, CEP64_07050, CEP64_07360.
(7) (3R)-3-Hydroxyhexanoyl-[acyl-carrier protein] <=> trans-Hex-2-enoyl-[acp]. (3R)-3-Hydroxyhexanoyl-[acyl-carrier protein] <=> trans-Hex-2-enoyl-[acp] + H2O (R04954, EC 4.2.1.59). Catalysed by 3-hydroxyacyl-[acyl-carrier-protein] dehydratase: fabZ.
(8) trans-Hex-2-enoyl-[acp] <=> Hexanoyl-[acp]. Hexanoyl-[acp] + NAD+ <=> trans-Hex-2-enoyl-[acp] + NADH + H+ (R04955, EC 1.3.1.9). Catalysed by enoyl-[acyl-carrier protein] reductase I: fabI. Alternatively: Hexanoyl-[acp] + NADP+ <=> trans-Hex-2-enoyl-[acp] + NADPH + H+ (R04956, EC 1.3.1.10). Catalysed by enoyl-[acyl-carrier protein] reductase I: fabI.
(9) Hexanoyl-[acp] + Malonyl-[acyl-carrier protein] => 3-Oxooctanoyl-[acp]. Hexanoyl-[acp] + Malonyl-[acyl-carrier protein] <=> 3-Oxooctanoyl-[acp] + CO2 + Acyl-carrier protein (R04957, EC 2.3.1.179). Catalysed by 3-oxoacyl-[acyl-carrier-protein] synthase II: fabF.
(10) 3-Oxooctanoyl-[acp] <=> (3R)-3-Hydroxyoctanoyl-[acyl-carrier protein]. (3R)-3-Hydroxyoctanoyl-[acyl-carrier protein] + NADP+ <=> 3-Oxooctanoyl-[acp] + NADPH + H+ (R04536, EC 1.1.1.100). Catalysed by 3-oxoacyl-[acyl-carrier protein] reductase: CEP64_00135, CEP64_07050, CEP64_07360.
(11) (3R)-3-Hydroxyoctanoyl-[acyl-carrier protein] <=> trans-Oct-2-enoyl-[acp]. (3R)-3-Hydroxyoctanoyl-[acyl-carrier protein] <=> trans-Oct-2-enoyl-[acp] + H2O (R04537, EC 4.2.1.59). Catalysed by 3-hydroxyacyl-[acyl-carrier-protein] dehydratase: fabZ.
(12) trans-Oct-2-enoyl-[acp] <=> Octanoyl-[acp]. Octanoyl-[acp] + NAD+ <=> trans-Oct-2-enoyl-[acp] + NADH + H+ (R04958, EC 1.3.1.9). Catalysed by enoyl-[acyl-carrier protein] reductase I: fabI. Alternatively: Octanoyl-[acp] + NADP+ <=> trans-Oct-2-enoyl-[acp] + NADPH + H+ (R04959, EC 1.3.1.10). Catalysed by enoyl-[acyl-carrier protein] reductase I: fabI.
(13) Octanoyl-[acp] + Malonyl-[acyl-carrier protein] => 3-Oxodecanoyl-[acp]. Octanoyl-[acp] + Malonyl-[acyl-carrier protein] <=> 3-Oxodecanoyl-[acp] + CO2 + Acyl-carrier protein (R04960, EC 2.3.1.179). Catalysed by 3-oxoacyl-[acyl-carrier-protein] synthase II: fabF.
(14) 3-Oxodecanoyl-[acp] <=> (3R)-3-Hydroxydecanoyl-[acyl-carrier protein]. (3R)-3-Hydroxydecanoyl-[acyl-carrier protein] + NADP+ <=> 3-Oxodecanoyl-[acp] + NADPH (R04534, EC 1.1.1.100). Catalysed by 3-oxoacyl-[acyl-carrier protein] reductase: CEP64_00135, CEP64_07050, CEP64_07360.
(15) (3R)-3-Hydroxydecanoyl-[acyl-carrier protein] <=> trans-Dec-2-enoyl-[acp]. (3R)-3-Hydroxydecanoyl-[acyl-carrier protein] <=> trans-Dec-2-enoyl-[acp] + H2O (R04535, EC 4.2.1.59). Catalysed by 3-hydroxyacyl-[acyl-carrier-protein] dehydratase: fabZ.
(16) trans-Dec-2-enoyl-[acp] <=> Decanoyl-[acp]. Decanoyl-[acp] + NAD+ <=> trans-Dec-2-enoyl-[acp] + NADH + H+ (R04961, EC 1.3.1.9). Catalysed by enoyl-[acyl-carrier protein] reductase I: fabI. Alternatively: Decanoyl-[acp] + NADP+ <=> trans-Dec-2-enoyl-[acp] + NADPH + H+ (R04962, EC 1.3.1.10). Catalysed by enoyl-[acyl-carrier protein] reductase I: fabI.
(17) Decanoyl-[acp] + Malonyl-[acyl-carrier protein] => 3-Oxododecanoyl-[acp]. Decanoyl-[acp] + Malonyl-[acyl-carrier protein] <=> 3-Oxododecanoyl-[acp] + CO2 + Acyl-carrier protein (R04963, EC 2.3.1.179). Catalysed by 3-oxoacyl-[acyl-carrier-protein] synthase II: fabF.
(18) 3-Oxododecanoyl-[acp] <=> (3R)-3-Hydroxydodecanoyl-[acyl-carrier protein]. (3R)-3-Hydroxydodecanoyl-[acyl-carrier protein] + NADP+ <=> 3-Oxododecanoyl-[acp] + NADPH + H+ (R04964, EC 1.1.1.100). Catalysed by 3-oxoacyl-[acyl-carrier protein] reductase: CEP64_00135, CEP64_07050, CEP64_07360.
(19) (3R)-3-Hydroxydodecanoyl-[acyl-carrier protein] <=> trans-Dodec-2-enoyl-[acp]. (3R)-3-Hydroxydodecanoyl-[acyl-carrier protein] <=> trans-Dodec-2-enoyl-[acp] + H2O (R04965, EC 4.2.1.59). Catalysed by 3-hydroxyacyl-[acyl-carrier-protein] dehydratase: fabZ.
(20) trans-Dodec-2-enoyl-[acp] <=> Dodecanoyl-[acyl-carrier protein]. Dodecanoyl-[acyl-carrier protein] + NAD+ <=> trans-Dodec-2-enoyl-[acp] + NADH + H+ (R04724, EC 1.3.1.9). Catalysed by enoyl-[acyl-carrier protein] reductase I: fabI. Alternatively: Dodecanoyl-[acyl-carrier protein] + NADP+ <=> trans-Dodec-2-enoyl-[acp] + NADPH + H+ (R04725, EC 1.3.1.10). Catalysed by enoyl-[acyl-carrier protein] reductase I: fabI.
(21) Dodecanoyl-[acyl-carrier protein] + Malonyl-[acyl-carrier protein] => 3-Oxotetradecanoyl-[acp]. Dodecanoyl-[acyl-carrier protein] + Malonyl-[acyl-carrier protein] <=> 3-Oxotetradecanoyl-[acp] + CO2 + Acyl-carrier protein (R04726, EC 2.3.1.179). Catalysed by 3-oxoacyl-[acyl-carrier-protein] synthase II: fabF.
(22) 3-Oxotetradecanoyl-[acp] <=> (3R)-3-Hydroxytetradecanoyl-[acyl-carrier protein]. (3R)-3-Hydroxytetradecanoyl-[acyl-carrier protein] + NADP+ <=> 3-Oxotetradecanoyl-[acp] + NADPH + H+ (R04566, EC 1.1.1.100). Catalysed by 3-oxoacyl-[acyl-carrier protein] reductase: CEP64_00135, CEP64_07050, CEP64_07360.
(23) (3R)-3-Hydroxytetradecanoyl-[acyl-carrier protein] <=> trans-Tetradec-2-enoyl-[acp]. (3R)-3-Hydroxytetradecanoyl-[acyl-carrier protein] <=> trans-Tetradec-2-enoyl-[acp] + H2O (R04568, EC 4.2.1.59). Catalysed by 3-hydroxyacyl-[acyl-carrier-protein] dehydratase: fabZ.
(24) trans-Tetradec-2-enoyl-[acp] <=> Tetradecanoyl-[acp]. Tetradecanoyl-[acp] + NAD+ <=> trans-Tetradec-2-enoyl-[acp] + NADH + H+ (R04966, EC 1.3.1.9). Catalysed by enoyl-[acyl-carrier protein] reductase I: fabI. Alternatively: Tetradecanoyl-[acp] + NADP+ <=> trans-Tetradec-2-enoyl-[acp] + NADPH + H+ (R04967, EC 1.3.1.10). Catalysed by enoyl-[acyl-carrier protein] reductase I: fabI.
(25) Tetradecanoyl-[acp] + Malonyl-[acyl-carrier protein] => 3-Oxohexadecanoyl-[acp]. Tetradecanoyl-[acp] + Malonyl-[acyl-carrier protein] <=> 3-Oxohexadecanoyl-[acp] + CO2 + Acyl-carrier protein (R04968, EC 2.3.1.179). Catalysed by 3-oxoacyl-[acyl-carrier-protein] synthase II: fabF.
(26) 3-Oxohexadecanoyl-[acp] <=> (3R)-3-Hydroxypalmitoyl-[acyl-carrier protein]. (3R)-3-Hydroxypalmitoyl-[acyl-carrier protein] + NADP+ <=> 3-Oxohexadecanoyl-[acp] + NADPH + H+ (R04543, EC 1.1.1.100). Catalysed by 3-oxoacyl-[acyl-carrier protein] reductase: CEP64_00135, CEP64_07050, CEP64_07360.
(27) (3R)-3-Hydroxypalmitoyl-[acyl-carrier protein] <=> trans-Hexadec-2-enoyl-[acp]. (3R)-3-Hydroxypalmitoyl-[acyl-carrier protein] <=> trans-Hexadec-2-enoyl-[acp] + H2O (R04544, EC 4.2.1.59). Catalysed by 3-hydroxyacyl-[acyl-carrier-protein] dehydratase: fabZ.
(28) trans-Hexadec-2-enoyl-[acp] <=> Hexadecanoyl-[acp]. Hexadecanoyl-[acp] + NAD+ <=> trans-Hexadec-2-enoyl-[acp] + NADH + H+ (R04969, EC 1.3.1.9). Catalysed by enoyl-[acyl-carrier protein] reductase I: fabI. Alternatively: Hexadecanoyl-[acp] + NADP+ <=> trans-Hexadec-2-enoyl-[acp] + NADPH + H+ (R04970, EC 1.3.1.10). Catalysed by enoyl-[acyl-carrier protein] reductase I: fabI.

Fatty acid biosynthesis, initiation (module M00082, complete in this genome)
(1) Acetyl-CoA <=> Malonyl-CoA. ATP + Acetyl-CoA + HCO3- <=> ADP + Orthophosphate + Malonyl-CoA (R00742, EC 6.4.1.2). Catalysed by acetyl-CoA carboxylase, biotin carboxylase subunit: accC (CEP64_05240), accC (CEP64_05680); acetyl-CoA carboxylase carboxyl transferase subunit alpha: CEP64_04805; acetyl-CoA carboxylase carboxyl transferase subunit beta: CEP64_04800; acetyl-CoA carboxylase biotin carboxyl carrier protein: CEP64_05235, accB (CEP64_05675).
(2) Malonyl-CoA => Malonyl-[acyl-carrier protein]. Malonyl-CoA + Acyl-carrier protein <=> CoA + Malonyl-[acyl-carrier protein] (R01626, EC 2.3.1.39). Catalysed by [acyl-carrier-protein] S-malonyltransferase: fabD (CEP64_07365).
(3) From the substrate of step 1: Acetyl-CoA => Acetyl-[acyl-carrier protein]. Reaction R01624. No gene is listed for this step.
(4) Acetyl-[acyl-carrier protein] + Malonyl-[acyl-carrier protein] => Acetoacetyl-[acp]. Reaction R04355 (fabF), as in step 1 of module M00083.
* Alternative to steps 3-4: Acetyl-CoA + Malonyl-[acyl-carrier protein] => Acetoacetyl-[acp]. Acetyl-CoA + Malonyl-[acyl-carrier protein] <=> Acetoacetyl-[acp] + CoA + CO2 (R10707, EC 2.3.1.180). Catalysed by 3-oxoacyl-[acyl-carrier-protein] synthase III: CEP64_08780.

Further reactions
* Hexadecanoic acid => Palmitoyl-CoA. ATP + Hexadecanoic acid + CoA <=> AMP + Palmitoyl-CoA + Diphosphate (R01280, EC 6.2.1.3). Catalysed by long-chain-fatty-acid---CoA ligase: CEP64_00185.
* Acyl-[acyl-carrier protein] + Malonyl-[acyl-carrier protein] => 3-Oxoacyl-[acyl-carrier protein]. Acyl-[acyl-carrier protein] + Malonyl-[acyl-carrier protein] <=> 3-Oxoacyl-[acyl-carrier protein] + CO2 + Acyl-carrier protein (R02768, EC 2.3.1.179). Catalysed by 3-oxoacyl-[acyl-carrier-protein] synthase II: fabF.
* 3-Oxoacyl-[acyl-carrier protein] <=> (3R)-3-Hydroxyacyl-[acyl-carrier protein]. (3R)-3-Hydroxyacyl-[acyl-carrier protein] + NADP+ <=> 3-Oxoacyl-[acyl-carrier protein] + NADPH + H+ (R02767, EC 1.1.1.100). Catalysed by 3-oxoacyl-[acyl-carrier protein] reductase: CEP64_00135, CEP64_07050, CEP64_07360.
* (3R)-3-Hydroxyacyl-[acyl-carrier protein] <=> trans-2,3-Dehydroacyl-[acyl-carrier protein]. (3R)-3-Hydroxyacyl-[acyl-carrier protein] <=> trans-2,3-Dehydroacyl-[acyl-carrier protein] + H2O (R10208, EC 4.2.1.59). Catalysed by 3-hydroxyacyl-[acyl-carrier-protein] dehydratase: fabZ.
* trans-2,3-Dehydroacyl-[acyl-carrier protein] <=> Acyl-[acyl-carrier protein]. Acyl-[acyl-carrier protein] + NAD+ <=> trans-2,3-Dehydroacyl-[acyl-carrier protein] + NADH + H+ (R01403, EC 1.3.1.9). Catalysed by enoyl-[acyl-carrier protein] reductase I: fabI.
* trans-2,3-Dehydroacyl-[acyl-carrier protein] <=> Acyl-[acyl-carrier protein]. Acyl-[acyl-carrier protein] + NADP+ <=> trans-2,3-Dehydroacyl-[acyl-carrier protein] + NADPH + H+ (R01404, EC 1.3.1.10). Catalysed by enoyl-[acyl-carrier protein] reductase I: fabI.
* Hexadecanoyl-[acp] + Malonyl-[acyl-carrier protein] => 3-Oxostearoyl-[acp]. Hexadecanoyl-[acp] + Malonyl-[acyl-carrier protein] <=> 3-Oxostearoyl-[acp] + Acyl-carrier protein + CO2 (R07762, EC 2.3.1.179). Catalysed by 3-oxoacyl-[acyl-carrier-protein] synthase II: fabF.
* 3-Oxostearoyl-[acp] <=> (3R)-3-Hydroxyoctadecanoyl-[acyl-carrier protein]. 3-Oxostearoyl-[acp] + NADPH + H+ <=> (3R)-3-Hydroxyoctadecanoyl-[acyl-carrier protein] + NADP+ (R07763, EC 1.1.1.100). Catalysed by 3-oxoacyl-[acyl-carrier protein] reductase: CEP64_00135, CEP64_07050, CEP64_07360.
* (3R)-3-Hydroxyoctadecanoyl-[acyl-carrier protein] <=> (2E)-Octadecenoyl-[acp]. (3R)-3-Hydroxyoctadecanoyl-[acyl-carrier protein] <=> (2E)-Octadecenoyl-[acp] + H2O (R07764, EC 2.3.1.-, 4.2.1.-). Catalysed by 3-hydroxyacyl-[acyl-carrier-protein] dehydratase: fabZ.
* (2E)-Octadecenoyl-[acp] <=> Octadecanoyl-[acyl-carrier protein]. (2E)-Octadecenoyl-[acp] + NADH + H+ <=> Octadecanoyl-[acyl-carrier protein] + NAD+ (R07765, EC 1.3.1.9). Catalysed by enoyl-[acyl-carrier protein] reductase I: fabI.
* Long-chain fatty acid => Long-chain acyl-CoA. ATP + Long-chain fatty acid + CoA <=> AMP + Diphosphate + Long-chain acyl-CoA (R00390, EC 6.2.1.3). Catalysed by long-chain-fatty-acid---CoA ligase: CEP64_00185.

Other genes on the map
* CEP64_07355: acyl carrier protein [K02078]

Modules complete in this genome
* beta-Oxidation, acyl-CoA synthesis (M00086)
* Fatty acid biosynthesis, initiation (M00082)
* Fatty acid biosynthesis, elongation (M00083)
